Antiviral mechanism by IFN-stimulated genes

Organism: Gallus gallus
Source: Reactome R-GGA-1169410

Inferred computationally, by protein orthology, from the curated human pathway; names of forms and residue numbers follow that pathway's proteins.

Part of: Interferon Signaling
Sub-pathways:
- GBP-mediated host defense
- PKR-mediated signaling
- OAS antiviral response

Participating genes (sub-pathways included) (48): ABCE1, ACTG1, ACTG1L, ADAR, CASP1, CDK1, CENPS, CWF19L1, DNAJC3, DUS2, EIF2AK2, FAAP100, FAAP24, FANCA, FANCB, FANCC, FANCE, FANCF, FANCG, FANCL, FANCM, FNTA, FNTB, FURIN, GBP, GBP1, HSPA2, HSPA8, IGBP1L, IKBKB, IKBKG, LOC107049018, LOC121106469, LOC121106627, MAP2K6, MAVS, NPM1, PDE12, PGGT1B, PIM1, PTPN2, RNASEL, SFN, SNCA, SPHK1, STAT1, STAT3, TARBP2